A KEGG organism pathway
Organism: Streptomyces calvus (Prokaryotes > Bacteria > Actinomycetota > Streptomyces)
Derived from the reference map by orthology, which does not show that the pathway is active here.

Genes
CD934_18670: preprotein translocase subunit SecY [K03076]
CD934_18430: preprotein translocase subunit SecE [K03073]
CD934_25885: preprotein translocase subunit SecG [K03075]
secD (CD934_28190): protein translocase subunit SecD [K03072]
secF (CD934_28195): protein translocase subunit SecF [K03074]
CD934_30670: protein translocase subunit SecD [K12257]
yajC (CD934_28185): preprotein translocase subunit YajC [K03210]
CD934_15110: membrane protein insertase YidC [K03217]
CD934_21020: hypothetical protein [K03217]
CD934_20385: preprotein translocase subunit SecA [K03070; EC 7.4.2.8]
CD934_09050: signal recognition particle protein [K03106; EC 3.6.5.4]
ffs (CD934_14430): signal recognition particle sRNA small type [K01983]
CD934_09080: signal recognition particle-docking protein FtsY [K03110]
CD934_24850: hypothetical protein [K01551; EC 7.3.2.7, 7.3.-.-]
CD934_02545: translocase [K03116]
CD934_27540: twin-arginine translocase TatA/TatE family subunit [K03116]
CD934_11160: Sec-independent protein translocase TatB [K03117]
tatC (CD934_27545): twin-arginine translocase subunit TatC [K03118]
lepB (CD934_08995): signal peptidase I [K03100; EC 3.4.21.89]
lepB (CD934_09000): signal peptidase I [K03100; EC 3.4.21.89]
lepB (CD934_09005): signal peptidase I [K03100; EC 3.4.21.89]
lepB (CD934_09010): signal peptidase I [K03100; EC 3.4.21.89]
lepB (CD934_11855): signal peptidase I [K03100; EC 3.4.21.89]
CD934_25150: signal peptidase II [K03101; EC 3.4.23.36]

This pathway is Protein export - Streptomyces calvus.
KEGG pathway sast03060
Class: Genetic Information Processing > Folding, sorting and degradation
